Fatty acid beta-oxidation in Candidozyma haemuli

Class: Lipid metabolism. Proteins placed by automatic annotation (unreviewed entries).

Member: enoyl-CoA hydratase 2 (EC 4.2.1.119); (3R)-hydroxyacyl-CoA dehydrogenase (EC 1.1.1.n12). Genes: CXQ85_002206 (A0A2V1ARE7)
  a (3R)-3-hydroxyacyl-CoA = a (2E)-enoyl-CoA + H2O [RHEA:26526]
  a (3R)-3-hydroxyacyl-CoA + NAD(+) = a 3-oxoacyl-CoA + NADH + H(+) [RHEA:32711]
